Secondary metabolism > terpenoids > isoprenyl diphosphate biosynthesis
Olea europaea, MapMan bin assignment (PLAZA 5.0)

Identifier: 9.1.3
Parent bin: Secondary metabolism > terpenoids
Child terms with annotated genes: Secondary metabolism > terpenoids > isoprenyl diphosphate biosynthesis > geranyl diphosphate synthase complex (4); Secondary metabolism > terpenoids > isoprenyl diphosphate biosynthesis > farnesyl diphosphate synthase (3); Secondary metabolism > terpenoids > isoprenyl diphosphate biosynthesis > isoprenyl diphosphate synthase (IDS) (8)

Secondary metabolism > terpenoids > isoprenyl diphosphate biosynthesis > geranyl diphosphate synthase complex (4):
Oeu025452.1 Oeu028954.1 Oeu032560.1 Oeu045086.1

Secondary metabolism > terpenoids > isoprenyl diphosphate biosynthesis > farnesyl diphosphate synthase (3):
Oeu002783.1, Oeu044437.1, Oeu031384.1

Secondary metabolism > terpenoids > isoprenyl diphosphate biosynthesis > isoprenyl diphosphate synthase (IDS) (8):
- Oeu025452.1
- Oeu028954.1
- Oeu030751.1
- Oeu032256.1
- Oeu032560.1
- Oeu035118.1
- Oeu035119.1
- Oeu045086.1
